Triacylglycerol biosynthesis in Amphibalanus amphitrite

Class: Glycerolipid metabolism. Proteins placed by automatic annotation (unreviewed entries).

Member: diacylglycerol O-acyltransferase (EC 2.3.1.20). Genes: FJT64_007168 (A0A6A4VQS4)
  an acyl-CoA + a 1,2-diacyl-sn-glycerol = a triacyl-sn-glycerol + CoA [RHEA:10868]
